# Homologous recombination - Acinetobacter johnsonii
KEGG pathway ajo03440
Organism: Acinetobacter johnsonii (Prokaryotes > Bacteria > other Gammaproteobacteria > Acinetobacter)
Genes are placed on KEGG's reference pathway by orthology. The organism may not use every step.
Class: Genetic Information Processing > Replication and repair

[Genes]
  RZ95_00745: recombinase RecJ [K07462; EC 3.1.-.-]
  RZ95_00915: recombinase RecB [K03111]
  RZ95_00015: DNA recombination protein RecF [K03629]
  RZ95_10690: DNA recombination protein RecO [K03584]
  recR (RZ95_08095): recombination protein RecR [K06187]
  RZ95_06405: recombinase RecA [K03553]
  RZ95_13830: DNA polymerase I [K02335; EC 2.7.7.7]
  RZ95_10890: ATP-dependent DNA helicase RuvA [K03550]
  ruvB (RZ95_10895): ATP-dependent DNA helicase RuvB [K03551; EC 5.6.2.4]
  RZ95_07305: Holliday junction resolvase [K01159; EC 3.1.21.10]
  RZ95_01905: ATP-dependent DNA helicase RecG [K03655; EC 5.6.2.4]
  RZ95_15195: exonuclease V subunit gamma [K03583; EC 3.1.11.5]
  RZ95_15185: exonuclease V subunit alpha [K03581; EC 3.1.11.5]
  RZ95_05930: DNA polymerase III subunit alpha [K02337; EC 2.7.7.7]
  RZ95_00010: DNA polymerase III subunit beta [K02338; EC 2.7.7.7]
  RZ95_07795: DNA polymerase III subunits gamma and tau [K02343; EC 2.7.7.7]
  RZ95_02530: DNA polymerase III subunit delta [K02340; EC 2.7.7.7]
  RZ95_07550: DNA polymerase III subunit delta' [K02341; EC 2.7.7.7]
  RZ95_11280: DNA polymerase III subunit epsilon [K14159; EC 3.1.26.4, 2.7.7.7]
  RZ95_15840: DNA polymerase III subunit chi [K02339; EC 2.7.7.7]
  RZ95_15130: ATP-dependent primosomal protein N' [K04066; EC 5.6.2.4]
